EMBL GEMs Rhodobacter aestuarii DSM 19945: Cell Envelope Biosynthesis
Organism: Rhodobacter aestuarii DSM 19945
114 reactions and 44 genes.
The model file names no subsystems; reactions are grouped by the subsystem or pathway that their identifiers have in BiGG, VMH, KEGG or MetaCyc, so a group may be only a fragment of its pathway.

- Acetoacetyl-ACP + H+ + NADPH <-> (3R)-3-Hydroxyacyl-[acyl-carrier protein] + NADP+ in the cytosol. 3-oxoacyl-[acyl-carrier-protein] reductase (n-C4:0) (EC 1.1.1.100), encoded by WP_076483129.1 or WP_076483325.1 or WP_076483946.1 or WP_076485855.1 or WP_076486196.1.
- (3R)-3-Hydroxyacyl-[acyl-carrier protein] -> But-2-enoyl-[acyl-carrier protein] + H2O in the cytosol. 3-hydroxyacyl-[acyl-carrier-protein] dehydratase (n-C4:0) (EC 4.2.1.58), encoded by WP_076484607.1 or WP_076485271.1.
- But-2-enoyl-[acyl-carrier protein] + H+ + NADH -> Butyryl-ACP (n-C4:0ACP) + NAD+ in the cytosol. Enoyl-[acyl-carrier-protein] reductase (NADH) (n-C4:0) (EC 2.3.1.-), encoded by WP_076485273.1 or WP_076485353.1.
- Butyryl-ACP (n-C4:0ACP) + H+ + Malonyl-[acyl-carrier protein] -> 3-Oxohexanoyl-[acyl-carrier protein] + Acyl carrier protein + CO2 in the cytosol. 3-oxoacyl-[acyl-carrier-protein] synthase (n-C6:0) (EC 2.3.1.86), encoded by WP_076483327.1 or WP_076483355.1 or WP_076483533.1 or WP_076484095.1 or WP_076485272.1.
- 3-Oxohexanoyl-[acyl-carrier protein] + H+ + NADPH <-> (R)-3-Hydroxyhexanoyl-[acyl-carrier protein] + NADP+ in the cytosol. 3-oxoacyl-[acyl-carrier-protein] reductase (n-C6:0) (EC 2.3.1.86), encoded by WP_076483129.1 or WP_076483325.1 or WP_076483946.1 or WP_076485855.1 or WP_076486196.1.
- (R)-3-Hydroxyhexanoyl-[acyl-carrier protein] -> H2O + Trans-Hex-2-enoyl-[acyl-carrier protein] in the cytosol. 3-hydroxyacyl-[acyl-carrier-protein] dehydratase (n-C6:0) (EC 4.2.1.59), encoded by WP_076484607.1 or WP_076485271.1.
- H+ + NADH + Trans-Hex-2-enoyl-[acyl-carrier protein] -> Hexanoyl-ACP (n-C6:0ACP) + NAD+ in the cytosol. Enoyl-[acyl-carrier-protein] reductase (NADH) (n-C6:0) (EC 2.3.1.-), encoded by WP_076485273.1 or WP_076485353.1.
- H+ + Hexanoyl-ACP (n-C6:0ACP) + Malonyl-[acyl-carrier protein] -> 3-Oxooctanoyl-[acyl-carrier protein] + Acyl carrier protein + CO2 in the cytosol. 3-oxoacyl-[acyl-carrier-protein] synthase (n-C8:0) (EC 2.3.1.86), encoded by WP_076483327.1 or WP_076483355.1 or WP_076483533.1 or WP_076484095.1 or WP_076485272.1.
- 3-Oxooctanoyl-[acyl-carrier protein] + H+ + NADPH <-> (R)-3-Hydroxyoctanoyl-[acyl-carrier protein] + NADP+ in the cytosol. 3-oxoacyl-[acyl-carrier-protein] reductase (n-C8:0) (EC 2.3.1.86), encoded by WP_076483129.1 or WP_076483325.1 or WP_076483946.1 or WP_076485855.1 or WP_076486196.1.
- (R)-3-Hydroxyoctanoyl-[acyl-carrier protein] -> H2O + Trans-Oct-2-enoyl-[acyl-carrier protein] in the cytosol. 3-hydroxyacyl-[acyl-carrier-protein] dehydratase (n-C8:0) (EC 4.2.1.59), encoded by WP_076484607.1 or WP_076485271.1.
- H+ + NADH + Trans-Oct-2-enoyl-[acyl-carrier protein] -> NAD+ + Octanoyl-ACP (n-C8:0ACP) in the cytosol. Enoyl-[acyl-carrier-protein] reductase (NADH) (n-C8:0) (EC 2.3.1.-), encoded by WP_076485273.1 or WP_076485353.1.
- H+ + Malonyl-[acyl-carrier protein] + Octanoyl-ACP (n-C8:0ACP) -> 3-Oxodecanoyl-[acyl-carrier protein] + Acyl carrier protein + CO2 in the cytosol. 3-oxoacyl-[acyl-carrier-protein] synthase (n-C10:0) (EC 2.3.1.86), encoded by WP_076483327.1 or WP_076483355.1 or WP_076483533.1 or WP_076484095.1 or WP_076485272.1.
- 3-Oxodecanoyl-[acyl-carrier protein] + H+ + NADPH <-> (R)-3-Hydroxydecanoyl-[acyl-carrier protein] + NADP+ in the cytosol. 3-oxoacyl-[acyl-carrier-protein] reductase (n-C10:0) (EC 2.3.1.86), encoded by WP_076483129.1 or WP_076483325.1 or WP_076483946.1 or WP_076485855.1 or WP_076486196.1.
- (R)-3-Hydroxydecanoyl-[acyl-carrier protein] -> H2O + Trans-Dec-2-enoyl-[acyl-carrier protein] in the cytosol. 3-hydroxyacyl-[acyl-carrier-protein] dehydratase (n-C10:0) (EC 4.2.1.59), encoded by WP_076484607.1 or WP_076485271.1.
- H+ + NADH + Trans-Dec-2-enoyl-[acyl-carrier protein] -> Decanoyl-ACP (n-C10:0ACP) + NAD+ in the cytosol. Enoyl-[acyl-carrier-protein] reductase (NADH) (n-C10:0) (EC 2.3.1.-), encoded by WP_076485273.1 or WP_076485353.1.
- Decanoyl-ACP (n-C10:0ACP) + H+ + Malonyl-[acyl-carrier protein] -> 3-Oxododecanoyl-[acyl-carrier protein] + Acyl carrier protein + CO2 in the cytosol. 3-oxoacyl-[acyl-carrier-protein] synthase (n-C12:0) (EC 2.3.1.86), encoded by WP_076483327.1 or WP_076483355.1 or WP_076483533.1 or WP_076484095.1 or WP_076485272.1.
- 3-Oxododecanoyl-[acyl-carrier protein] + H+ + NADPH <-> (R)-3-Hydroxydodecanoyl-[acyl-carrier protein] + NADP+ in the cytosol. 3-oxoacyl-[acyl-carrier-protein] reductase (n-C12:0) (EC 2.3.1.86), encoded by WP_076483129.1 or WP_076483325.1 or WP_076483946.1 or WP_076485855.1 or WP_076486196.1.
- (R)-3-Hydroxydodecanoyl-[acyl-carrier protein] -> H2O + Trans-Dodec-2-enoyl-[acyl-carrier protein] in the cytosol. 3-hydroxyacyl-[acyl-carrier-protein] dehydratase (n-C12:0) (EC 4.2.1.59), encoded by WP_076484607.1 or WP_076485271.1.
- H+ + NADH + Trans-Dodec-2-enoyl-[acyl-carrier protein] -> Dodecanoyl-ACP (n-C12:0ACP) + NAD+ in the cytosol. Enoyl-[acyl-carrier-protein] reductase (NADH) (n-C12:0) (EC 2.3.1.-), encoded by WP_076485273.1 or WP_076485353.1.
- Dodecanoyl-ACP (n-C12:0ACP) + H+ + Malonyl-[acyl-carrier protein] -> 3-Oxotetradecanoyl-[acyl-carrier protein] + Acyl carrier protein + CO2 in the cytosol. 3-oxoacyl-[acyl-carrier-protein] synthase (n-C14:0) (EC 2.3.1.86), encoded by WP_076483327.1 or WP_076483355.1 or WP_076483533.1 or WP_076484095.1 or WP_076485272.1.
- 3-Oxotetradecanoyl-[acyl-carrier protein] + H+ + NADPH <-> (R)-3-Hydroxytetradecanoyl-[acyl-carrier protein] + NADP+ in the cytosol. 3-oxoacyl-[acyl-carrier-protein] reductase (n-C14:0) (EC 2.3.1.86), encoded by WP_076483129.1 or WP_076483325.1 or WP_076483946.1 or WP_076485855.1 or WP_076486196.1.
- (R)-3-Hydroxytetradecanoyl-[acyl-carrier protein] -> H2O + Trans-Tetradec-2-enoyl-[acyl-carrier protein] in the cytosol. 3-hydroxyacyl-[acyl-carrier-protein] dehydratase (n-C14:0) (EC 4.2.1.59), encoded by WP_076484607.1 or WP_076485271.1.
- H+ + NADH + Trans-Tetradec-2-enoyl-[acyl-carrier protein] -> Myristoyl-ACP (n-C14:0ACP) + NAD+ in the cytosol. Enoyl-[acyl-carrier-protein] reductase (NADH) (n-C14:0) (EC 2.3.1.-), encoded by WP_076485273.1 or WP_076485353.1.
- H+ + Malonyl-[acyl-carrier protein] + Myristoyl-ACP (n-C14:0ACP) -> 3-Oxohexadecanoyl-[acyl-carrier protein] + Acyl carrier protein + CO2 in the cytosol. 3-oxoacyl-[acyl-carrier-protein] synthase (n-C16:0) (EC 2.3.1.86), encoded by WP_076483327.1 or WP_076483355.1 or WP_076483533.1 or WP_076484095.1 or WP_076485272.1.
- 3-Oxohexadecanoyl-[acyl-carrier protein] + H+ + NADPH <-> R-3-hydroxypalmitoyl-[acyl-carrier protein] + NADP+ in the cytosol. 3-oxoacyl-[acyl-carrier-protein] reductase (n-C16:0) (EC 2.3.1.86), encoded by WP_076483129.1 or WP_076483325.1 or WP_076483946.1 or WP_076485855.1 or WP_076486196.1.
- R-3-hydroxypalmitoyl-[acyl-carrier protein] -> H2O + Trans-Hexadec-2-enoyl-[acyl-carrier protein] in the cytosol. 3-hydroxyacyl-[acyl-carrier-protein] dehydratase (n-C16:0) (EC 4.2.1.59), encoded by WP_076484607.1 or WP_076485271.1.
- H+ + NADH + Trans-Hexadec-2-enoyl-[acyl-carrier protein] -> NAD+ + Palmitoyl-ACP (n-C16:0ACP) in the cytosol. Enoyl-[acyl-carrier-protein] reductase (NADH) (n-C16:0) (EC 1.3.1.9), encoded by WP_076485273.1 or WP_076485353.1.
- H+ + Malonyl-[acyl-carrier protein] + Palmitoyl-ACP (n-C16:0ACP) -> 3-Oxooctadecanoyl-[acyl-carrier protein] + Acyl carrier protein + CO2 in the cytosol. 3-oxoacyl-[acyl-carrier-protein] synthase (n-C18:0) (EC 2.3.1.41), encoded by WP_076483327.1 or WP_076483355.1 or WP_076483533.1 or WP_076484095.1 or WP_076485272.1.
- 3-Oxooctadecanoyl-[acyl-carrier protein] + H+ + NADPH <-> (R)-3-Hydroxyoctadecanoyl-[acyl-carrier protein] + NADP+ in the cytosol. 3-oxoacyl-[acyl-carrier-protein] reductase (n-C18:0) (EC 1.1.1.100), encoded by WP_076483129.1 or WP_076483325.1 or WP_076483946.1 or WP_076485855.1 or WP_076486196.1.
- (R)-3-Hydroxyoctadecanoyl-[acyl-carrier protein] -> H2O + Trans-octadec-2-enoyl-[acyl-carrier protein] in the cytosol. 3-hydroxyacyl-[acyl-carrier-protein] dehydratase (n-C18:0) (EC 4.2.1.61), encoded by WP_076484607.1 or WP_076485271.1.
- H+ + NADH + Trans-octadec-2-enoyl-[acyl-carrier protein] -> NAD+ + Octadecanoyl-ACP (n-C18:0ACP) in the cytosol. Enoyl-[acyl-carrier-protein] reductase (NADH) (n-C18:0) (EC 1.3.1.9), encoded by WP_076485273.1 or WP_076485353.1.
- H+ + NADPH + Trans-octadec-2-enoyl-[acyl-carrier protein] -> NADP+ + Octadecanoyl-ACP (n-C18:0ACP) in the cytosol. Enoyl-[acyl-carrier-protein] reductase (NADPH) (n-C18:0) (EC 1.3.1.10), encoded by WP_076485273.1 or WP_076485353.1.
- Acyl carrier protein + ATP + Tetradecanoate (n-C14:0) -> AMP + Myristoyl-ACP (n-C14:0ACP) + Diphosphate in the cytosol. Acyl-[acyl-carrier-protein] synthetase (n-C14:0) (EC 6.2.1.20), encoded by WP_076486207.1 or WP_076486288.1.
- Acyl carrier protein + ATP + Tetradecenoate (n-C14:1) -> AMP + Diphosphate + Cis-tetradec-7-enoyl-[acyl-carrier protein] (n-C14:1) in the cytosol. Acyl-[acyl-carrier-protein] synthetase  (n-C14:1) (EC 6.2.1.20), encoded by WP_076486207.1 or WP_076486288.1.
- H+ + Malonyl-[acyl-carrier protein] + Cis-tetradec-7-enoyl-[acyl-carrier protein] (n-C14:1) -> 3-oxo-cis-palm-9-eoyl-[acyl-carrier protein] + Acyl carrier protein + CO2 in the cytosol. 3-oxoacyl-[acyl-carrier-protein] synthase (n-C16:1) (EC 2.3.1.41), encoded by WP_076483327.1 or WP_076483355.1 or WP_076483533.1 or WP_076484095.1 or WP_076485272.1.
- 3-oxo-cis-palm-9-eoyl-[acyl-carrier protein] + H+ + NADPH -> (R)-3-hydroxy-cis-palm-9-eoyl-[acyl-carrier protein] + NADP+ in the cytosol. 3-oxoacyl-[acyl-carrier-protein] reductase (n-C16:1) (EC 1.1.1.100), encoded by WP_076483129.1 or WP_076483325.1 or WP_076483946.1 or WP_076485855.1 or WP_076486196.1.
- (R)-3-hydroxy-cis-palm-9-eoyl-[acyl-carrier protein] -> H2O + Trans-3-cis-9-palmitoleoyl-[acyl-carrier protein] in the cytosol. 3-hydroxyacyl-[acyl-carrier-protein] dehydratase (n-C16:1) (EC 4.2.1.61), encoded by WP_076484607.1 or WP_076485271.1.
- H+ + NADH + Trans-3-cis-9-palmitoleoyl-[acyl-carrier protein] -> Cis-hexadec-9-enoyl-[acyl-carrier protein] (n-C16:1) + NAD+ in the cytosol. Enoyl-[acyl-carrier-protein] reductase (NADH) (n-C16:1) (EC 1.3.1.9), encoded by WP_076485273.1 or WP_076485353.1.
- H+ + Cis-hexadec-9-enoyl-[acyl-carrier protein] (n-C16:1) + Malonyl-[acyl-carrier protein] -> 3-oxo-cis-vacc-11-enoyl-[acyl-carrier protein] + Acyl carrier protein + CO2 in the cytosol. 3-oxoacyl-[acyl-carrier-protein] synthase (n-C18:1) (EC 2.3.1.179), encoded by WP_076483327.1 or WP_076483355.1 or WP_076483533.1 or WP_076484095.1 or WP_076485272.1.
- 3-oxo-cis-vacc-11-enoyl-[acyl-carrier protein] + H+ + NADPH -> (R)-3-hydroxy-cis-vacc-11-enoyl-[acyl-carrier protein] + NADP+ in the cytosol. 3-oxoacyl-[acyl-carrier-protein] reductase (n-C18:1) (EC 1.1.1.100), encoded by WP_076483129.1 or WP_076483325.1 or WP_076483946.1 or WP_076485855.1 or WP_076486196.1.
- (R)-3-hydroxy-cis-vacc-11-enoyl-[acyl-carrier protein] -> H2O + Trans-3-cis-11-vacceoyl-[acyl-carrier protein] in the cytosol. 3-hydroxyacyl-[acyl-carrier-protein] dehydratase (n-C18:1) (EC 4.2.1.61), encoded by WP_076484607.1 or WP_076485271.1.
- H+ + NADH + Trans-3-cis-11-vacceoyl-[acyl-carrier protein] -> NAD+ + Cis-octadec-11-enoyl-[acyl-carrier protein] (n-C18:1) in the cytosol. Enoyl-[acyl-carrier-protein] reductase (NADH) (n-C18:1) (EC 1.3.1.9), encoded by WP_076485273.1 or WP_076485353.1.
- H+ + NADPH + Trans-3-cis-11-vacceoyl-[acyl-carrier protein] -> NADP+ + Cis-octadec-11-enoyl-[acyl-carrier protein] (n-C18:1) in the cytosol. Enoyl-[acyl-carrier-protein] reductase (NADPH) (n-C18:1) (EC 1.3.1.10), encoded by WP_076485273.1 or WP_076485353.1.
- Acyl carrier protein + ATP + Hexadecanoate (n-C16:0) -> AMP + Palmitoyl-ACP (n-C16:0ACP) + Diphosphate in the cytosol. Acyl-[acyl-carrier-protein] synthetase  (n-C16:0) (EC 6.2.1.20), encoded by WP_076486207.1 or WP_076486288.1.
- Acyl carrier protein + ATP + Hexadecenoate (n-C16:1) -> AMP + Cis-hexadec-9-enoyl-[acyl-carrier protein] (n-C16:1) + Diphosphate in the cytosol. Acyl-[acyl-carrier-protein] synthetase  (n-C16:1), encoded by WP_076486207.1 or WP_076486288.1.
- Acyl carrier protein + ATP + Octadecenoate (n-C18:1) -> AMP + Cis-octadec-11-enoyl-[acyl-carrier protein] (n-C18:1) + Diphosphate in the cytosol. Acyl-[acyl-carrier-protein] synthetase  (n-C18:1), encoded by WP_076486207.1 or WP_076486288.1.
- Acyl carrier protein + ATP + Octadecanoate (n-C18:0) -> AMP + Octadecanoyl-ACP (n-C18:0ACP) + Diphosphate in the cytosol. Acyl-[acyl-carrier-protein] synthetase  (n-C18:0) (EC 6.2.1.20), encoded by WP_076486207.1 or WP_076486288.1.
- Acyl carrier protein + ATP + Dodecanoate (n-C12:0) -> AMP + Dodecanoyl-ACP (n-C12:0ACP) + Diphosphate in the cytosol. Acyl-[acyl-carrier-protein] synthetase  (n-C12:0) (EC 6.2.1.), encoded by WP_076486207.1 or WP_076486288.1.
- Acyl carrier protein + ATP + Octanoate (n-C8:0) -> AMP + Octanoyl-ACP (n-C8:0ACP) + Diphosphate in the cytosol. Acyl-[acyl-carrier-protein] synthetase  (n-C8:0) (EC 6.2.1.), encoded by WP_076486207.1 or WP_076486288.1.
- H+ + NADPH + Trans-3-cis-9-palmitoleoyl-[acyl-carrier protein] -> Cis-hexadec-9-enoyl-[acyl-carrier protein] (n-C16:1) + NADP+ in the cytosol. Enoyl-[acyl-carrier-protein] reductase (NADPH) (n-C16:1) (EC 1.3.1.10), encoded by WP_076485273.1 or WP_076485353.1.
- H+ + NADPH + Trans-Hexadec-2-enoyl-[acyl-carrier protein] -> NADP+ + Palmitoyl-ACP (n-C16:0ACP) in the cytosol. Enoyl-[acyl-carrier-protein] reductase (NADPH) (n-C16:0) (EC 1.3.1.10), encoded by WP_076485273.1 or WP_076485353.1.
- H+ + NADPH + Trans-Tetradec-2-enoyl-[acyl-carrier protein] -> Myristoyl-ACP (n-C14:0ACP) + NADP+ in the cytosol. Enoyl-[acyl-carrier-protein] reductase (NADPH) (n-C14:0) (EC 2.3.1.86), encoded by WP_076485273.1 or WP_076485353.1.
- H+ + NADPH + Trans-Dodec-2-enoyl-[acyl-carrier protein] -> Dodecanoyl-ACP (n-C12:0ACP) + NADP+ in the cytosol. Enoyl-[acyl-carrier-protein] reductase (NADPH) (n-C12:0) (EC 2.3.1.86), encoded by WP_076485273.1 or WP_076485353.1.
- H+ + NADPH + Trans-Dec-2-enoyl-[acyl-carrier protein] -> Decanoyl-ACP (n-C10:0ACP) + NADP+ in the cytosol. Enoyl-[acyl-carrier-protein] reductase (NADPH) (n-C10:0) (EC 2.3.1.86), encoded by WP_076485273.1 or WP_076485353.1.
- Trans-Dec-2-enoyl-[acyl-carrier protein] <-> Cis-dec-3-enoyl-[acyl-carrier protein] (n-C10:1) in the cytosol. Trans-2-decenoyl-ACP isomerase, encoded by WP_076484607.1 or WP_076485271.1.
- Cis-dec-3-enoyl-[acyl-carrier protein] (n-C10:1) + H+ + Malonyl-[acyl-carrier protein] -> 3-oxo-cis-dodec-5-enoyl-[acyl-carrier protein] + Acyl carrier protein + CO2 in the cytosol. 3-oxoacyl-[acyl-carrier-protein] synthase (n-C12:1) (EC 2.3.1.41), encoded by WP_076483327.1 or WP_076483355.1 or WP_076483533.1 or WP_076484095.1 or WP_076485272.1.
- 3-oxo-cis-dodec-5-enoyl-[acyl-carrier protein] + H+ + NADPH -> (R)-3-hydroxy-cis-dodec-5-enoyl-[acyl-carrier protein] + NADP+ in the cytosol. 3-oxoacyl-[acyl-carrier-protein] reductase (n-C12:1) (EC 1.1.1.100), encoded by WP_076483129.1 or WP_076483325.1 or WP_076483946.1 or WP_076485855.1 or WP_076486196.1.
- (R)-3-hydroxy-cis-dodec-5-enoyl-[acyl-carrier protein] -> H2O + Trans-3-cis-5-dodecenoyl-[acyl-carrier protein] in the cytosol. 3-hydroxyacyl-[acyl-carrier-protein] dehydratase (n-C12:1) (EC 4.2.1.61), encoded by WP_076484607.1 or WP_076485271.1.
- H+ + NADH + Trans-3-cis-5-dodecenoyl-[acyl-carrier protein] -> Cis-dodec-5-enoyl-[acyl-carrier protein] (n-C12:1) + NAD+ in the cytosol. Enoyl-[acyl-carrier-protein] reductase (NADH) (n-C12:1) (EC 1.3.1.9), encoded by WP_076485273.1 or WP_076485353.1.
- Cis-dodec-5-enoyl-[acyl-carrier protein] (n-C12:1) + H+ + Malonyl-[acyl-carrier protein] -> 3-oxo-cis-myristol-7-eoyl-[acyl-carrier protein] + Acyl carrier protein + CO2 in the cytosol. 3-oxoacyl-[acyl-carrier-protein] synthase (n-C14:1) (EC 2.3.1.41), encoded by WP_076483327.1 or WP_076483355.1 or WP_076483533.1 or WP_076484095.1 or WP_076485272.1.
- 3-oxo-cis-myristol-7-eoyl-[acyl-carrier protein] + H+ + NADPH -> (R)-3-hydroxy-cis-myristol-7-eoyl-[acyl-carrier protein] + NADP+ in the cytosol. 3-oxoacyl-[acyl-carrier-protein] reductase (n-C14:1) (EC 1.1.1.100), encoded by WP_076483129.1 or WP_076483325.1 or WP_076483946.1 or WP_076485855.1 or WP_076486196.1.
- (R)-3-hydroxy-cis-myristol-7-eoyl-[acyl-carrier protein] -> H2O + Trans-3-cis-7-myristoleoyl-[acyl-carrier protein] in the cytosol. 3-hydroxyacyl-[acyl-carrier-protein] dehydratase (n-C14:1) (EC 4.2.1.61), encoded by WP_076484607.1 or WP_076485271.1.
- H+ + NADH + Trans-3-cis-7-myristoleoyl-[acyl-carrier protein] -> NAD+ + Cis-tetradec-7-enoyl-[acyl-carrier protein] (n-C14:1) in the cytosol. Enoyl-[acyl-carrier-protein] reductase (NADH) (n-C14:1) (EC 1.3.1.9), encoded by WP_076485273.1 or WP_076485353.1.
- H+ + NADPH + Trans-3-cis-7-myristoleoyl-[acyl-carrier protein] -> NADP+ + Cis-tetradec-7-enoyl-[acyl-carrier protein] (n-C14:1) in the cytosol. Enoyl-[acyl-carrier-protein] reductase (NADPH) (n-C14:1) (EC 1.3.1.10), encoded by WP_076485273.1 or WP_076485353.1.
- H+ + NADPH + Trans-3-cis-5-dodecenoyl-[acyl-carrier protein] -> Cis-dodec-5-enoyl-[acyl-carrier protein] (n-C12:1) + NADP+ in the cytosol. Enoyl-[acyl-carrier-protein] reductase (NADPH) (n-C12:1) (EC 1.3.1.10), encoded by WP_076485273.1 or WP_076485353.1.
- H+ + NADPH + Trans-Oct-2-enoyl-[acyl-carrier protein] -> NADP+ + Octanoyl-ACP (n-C8:0ACP) in the cytosol. Enoyl-[acyl-carrier-protein] reductase (NADPH) (n-C8:0) (EC 2.3.1.86), encoded by WP_076485273.1 or WP_076485353.1.
- H+ + NADPH + Trans-Hex-2-enoyl-[acyl-carrier protein] -> Hexanoyl-ACP (n-C6:0ACP) + NADP+ in the cytosol. Enoyl-[acyl-carrier-protein] reductase (NADPH) (n-C6:0) (EC 2.3.1.86), encoded by WP_076485273.1 or WP_076485353.1.
- But-2-enoyl-[acyl-carrier protein] + H+ + NADPH -> Butyryl-ACP (n-C4:0ACP) + NADP+ in the cytosol. Enoyl-[acyl-carrier-protein] reductase (NADPH) (n-C4:0) (EC 2.3.1.86), encoded by WP_076485273.1 or WP_076485353.1.
- 2 D-Alanine + ATP <-> ADP + D-Alanyl-D-alanine + H+ + Phosphate in the cytosol. D-alanine-D-alanine ligase (reversible) (EC 6.3.2.4), encoded by WP_076483037.1.
- D-Alanyl-D-alanine + ATP + UDP-N-acetylmuramoyl-L-alanyl-D-gamma-glutamyl-meso-2,6-diaminopimelate -> ADP + H+ + Phosphate + UDP-N-acetylmuramoyl-L-alanyl-D-glutamyl-meso-2,6-diaminopimeloyl-D-alanyl-D-alanine in the cytosol. UDP-N-acetylmuramoyl-L-alanyl-D-glutamyl-meso-2,6-diaminopimeloyl-D-alanyl-D-alanine synthetase (EC 6.3.2.10), encoded by WP_076483022.1.
- Undecaprenyl phosphate + UDP-N-acetylmuramoyl-L-alanyl-D-glutamyl-meso-2,6-diaminopimeloyl-D-alanyl-D-alanine -> Undecaprenyl-diphospho-N-acetylmuramoyl-L-alanyl-D-glutamyl-meso-2,6-diaminopimeloyl-D-alanyl-D-alanine + UMP in the cytosol. Phospho-N-acetylmuramoyl-pentapeptide-transferase (meso-2,6-diaminopimelate) (EC 2.7.8.13), encoded by WP_076483023.1.
- UDP-N-acetyl-D-glucosamine + Undecaprenyl-diphospho-N-acetylmuramoyl-L-alanyl-D-glutamyl-meso-2,6-diaminopimeloyl-D-alanyl-D-alanine -> H+ + Undecaprenyl-diphospho-N-acetylmuramoyl-(N-acetylglucosamine)-L-ala-D-glu-meso-2,6-diaminopimeloyl-D-ala-D-ala + UDP in the cytosol. UDP-N-acetylglucosamine-N-acetylmuramyl-(pentapeptide)pyrophosphoryl-undecaprenol N-acetylglucosamine transferase (EC 2.4.1.227), encoded by WP_076483032.1.
- Ethanolamine -> Acetaldehyde + Ammonium in the cytosol. Ethanolamine ammonia-lyase (EC 4.3.1.7), no gene assigned.
- H2O + Octanoyl-CoA (n-C8:0CoA) -> CoA + H+ + Octanoate (n-C8:0) in the cytosol. Fatty-acid-CoA thioesterase (octanoate), no gene assigned.
- ATP [cytosol] + CoA [cytosol] + Dodecanoate (n-C12:0) [periplasm] + H+ [periplasm] -> AMP [cytosol] + Dodecanoyl-CoA (n-C12:0CoA) [cytosol] + H+ [cytosol] + Diphosphate [cytosol]. Fatty-acid-CoA ligase (dodecanoate transport via vectoral Co-A coupling), encoded by WP_076483852.1.
- ATP [cytosol] + CoA [cytosol] + H+ [periplasm] + Tetradecanoate (n-C14:0) [periplasm] -> AMP [cytosol] + H+ [cytosol] + Diphosphate [cytosol] + Tetradecanoyl-CoA (n-C14:0CoA) [cytosol]. Fatty-acid-CoA ligase (tetradecanoate transport via vectoral Co-A coupling), encoded by WP_076483852.1.
- H2O + Tetradecanoyl-CoA (n-C14:0CoA) -> CoA + H+ + Tetradecanoate (n-C14:0) in the cytosol. Fatty-acid-CoA thioesterase (tetradecanoate) (EC 3.1.2.2), encoded by WP_076483679.1.
- ATP [cytosol] + CoA [cytosol] + H+ [periplasm] + Tetradecenoate (n-C14:1) [periplasm] -> AMP [cytosol] + H+ [cytosol] + Diphosphate [cytosol] + Tetradecenoyl-CoA (n-C14:1CoA) [cytosol]. Fatty-acid-CoA ligase (tetradecenoate transport via vectoral Co-A coupling), no gene assigned.
- ATP [cytosol] + CoA [cytosol] + H+ [periplasm] + Hexadecanoate (n-C16:0) [periplasm] -> AMP [cytosol] + H+ [cytosol] + Palmitoyl-CoA (n-C16:0CoA) [cytosol] + Diphosphate [cytosol]. Fatty-acid-CoA ligase (hexadecanoate transport via vectoral Co-A coupling), encoded by WP_076483852.1.
- H2O + Palmitoyl-CoA (n-C16:0CoA) -> CoA + H+ + Hexadecanoate (n-C16:0) in the cytosol. Fatty-acid-CoA thioesterase (hexadecanoate) (EC 3.1.2.22), encoded by WP_076483679.1.
- ATP [cytosol] + CoA [cytosol] + H+ [periplasm] + Hexadecenoate (n-C16:1) [periplasm] -> AMP [cytosol] + H+ [cytosol] + Hexadecenoyl-CoA (n-C16:1CoA) [cytosol] + Diphosphate [cytosol]. Fatty-acid-CoA ligase (hexadecenoate transport via vectoral Co-A coupling), no gene assigned.
- H2O + Hexadecenoyl-CoA (n-C16:1CoA) -> CoA + H+ + Hexadecenoate (n-C16:1) in the cytosol. Fatty-acid-CoA thioesterase (hexadecenoate), encoded by WP_076483679.1.
- ATP [cytosol] + CoA [cytosol] + H+ [periplasm] + Octadecanoate (n-C18:0) [periplasm] -> AMP [cytosol] + H+ [cytosol] + Diphosphate [cytosol] + Stearoyl-CoA (n-C18:0CoA) [cytosol]. Fatty-acid-CoA ligase (octadecanoate transport via vectoral Co-A coupling), no gene assigned.
- ATP [cytosol] + CoA [cytosol] + H+ [periplasm] + Hexanoate (n-C6:0) [periplasm] -> AMP [cytosol] + H+ [cytosol] + Hexanoyl-CoA (n-C6:0CoA) [cytosol] + Diphosphate [cytosol]. Fatty-acid-CoA ligase (hexanoate transport via vectoral Co-A coupling), encoded by WP_076483852.1.
- Acetyl-CoA + D-Glucosamine 1-phosphate -> N-Acetyl-D-glucosamine 1-phosphate + CoA + H+ in the cytosol. Glucosamine-1-phosphate N-acetyltransferase (EC 2.3.1.157), encoded by WP_076485625.1.
- N-Acetyl-D-glucosamine 1-phosphate + H+ + UTP -> Diphosphate + UDP-N-acetyl-D-glucosamine in the cytosol. UDP-N-acetylglucosamine diphosphorylase (EC 2.7.7.23), encoded by WP_076485625.1.
- Phosphoenolpyruvate + UDP-N-acetyl-D-glucosamine -> Phosphate + UDP-N-acetyl-3-O-(1-carboxyvinyl)-D-glucosamine in the cytosol. UDP-N-acetylglucosamine 1-carboxyvinyltransferase (EC 2.5.1.7), encoded by WP_076485757.1.
- H+ + NADPH + UDP-N-acetyl-3-O-(1-carboxyvinyl)-D-glucosamine -> NADP+ + UDP-N-acetylmuramate in the cytosol. UDP-N-acetylenolpyruvoylglucosamine reductase (EC 1.3.1.98), encoded by WP_076483036.1.
- L-Alanine + ATP + UDP-N-acetylmuramate -> ADP + H+ + Phosphate + UDP-N-acetylmuramoyl-L-alanine in the cytosol. UDP-N-acetylmuramoyl-L-alanine synthetase (EC 6.3.2.8), encoded by WP_076483033.1.
- ATP + D-Glutamate + UDP-N-acetylmuramoyl-L-alanine -> ADP + H+ + Phosphate + UDP-N-acetylmuramoyl-L-alanyl-D-glutamate in the cytosol. UDP-N-acetylmuramoyl-L-alanyl-D-glutamate synthetase (EC 6.3.2.9), encoded by WP_076483025.1.
- Meso-2,6-Diaminoheptanedioate + ATP + UDP-N-acetylmuramoyl-L-alanyl-D-glutamate -> ADP + H+ + Phosphate + UDP-N-acetylmuramoyl-L-alanyl-D-gamma-glutamyl-meso-2,6-diaminopimelate in the cytosol. UDP-N-acetylmuramoyl-L-alanyl-D-glutamyl-meso-2,6-diaminopimelate synthetase (EC 6.3.2.13), encoded by WP_076483021.1.
- CTP + D-Glucose 1-phosphate + H+ <-> Diphosphate + CDP-glucose in the cytosol. Alpha-D-glucose cytidylyltransferase (EC 2.7.7.33), no gene assigned.
- CDP-glucose -> H2O + CDP-4-dehydro-6-deoxy-D-glucose in the cytosol. CDP glucose 4 6 dehydratase (EC 4.2.1.45), no gene assigned.
- H+ + NADH + CDP-4-dehydro-6-deoxy-D-glucose -> H2O + NAD+ + CDP-4-dehydro-3-6-dideoxy-D-glucose in the cytosol. CDP 4 dehydro 6 deoxyglucose reductase, no gene assigned.
- H+ + NADH + CDP-4-dehydro-3-6-dideoxy-D-glucose -> NAD+ + CDP-abequose in the cytosol. CDP abequose synthase, no gene assigned.
- CDP-abequose + Undecaprenyl diphosphate galactose-rhamnose-mannose -> CDP + H+ + Undecaprenyl diphosphate galactose-rhamnose-mannose-abequose in the cytosol. Abequosyl transferase, no gene assigned.
- Acetyl-CoA + Undecaprenyl diphosphate galactose-rhamnose-mannose-abequose -> CoA + Undecaprenyl diphosphate galactose-rhamnose-mannose-abequose-acetyl in the cytosol. O-antigen Acetyl-Transferase, no gene assigned.
- DTTP + D-Glucose 1-phosphate + H+ -> DTDPglucose + Diphosphate in the cytosol. Glucose-1-phosphate thymidylyltransferase (EC 2.7.7.24), encoded by WP_076484290.1.
- DTDPglucose -> DTDP-4-dehydro-6-deoxy-D-glucose + H2O in the cytosol. DTDPglucose 4,6-dehydratase (EC 4.2.1.46), encoded by WP_076484292.1 or WP_076484298.1.
- DTDP-4-dehydro-6-deoxy-D-glucose -> DTDP-4-dehydro-6-deoxy-L-mannose in the cytosol. DTDP-4-dehydrorhamnose 3,5-epimerase (EC 5.1.3.13), encoded by WP_076484293.1.
- DTDP-4-dehydro-6-deoxy-L-mannose + H+ + NADPH -> DTDP-L-rhamnose + NADP+ in the cytosol. DTDP-4-dehydrorhamnose reductase (EC 1.1.1.133), encoded by WP_076484291.1.
- DTDP-L-rhamnose + Undecaprenyl diphosphate galactose -> DTDP + H+ + Undecaprenyl diphosphate galactose-rhamnose in the cytosol. Rhamnosyl transferase, no gene assigned.
- GDP-D-mannose + Undecaprenyl diphosphate galactose-rhamnose -> GDP + H+ + Undecaprenyl diphosphate galactose-rhamnose-mannose in the cytosol. Mannosyl transferase, no gene assigned.
- D-Glucose 1-phosphate + H+ + UTP -> Diphosphate + UDPglucose in the cytosol. UTP-glucose-1-phosphate uridylyltransferase (irreversible) (EC 2.7.7.9), encoded by WP_076484961.1 or WP_076486415.1.
- H2O + 2 NAD+ + UDPglucose -> 3 H+ + 2 NADH + UDP-D-glucuronate in the cytosol. UDPglucose 6-dehydrogenase (EC 1.1.1.22), encoded by WP_076484808.1 or WP_076484946.1.
- D-Fructose 6-phosphate + L-Glutamine -> D-Glucosamine 6-phosphate + L-Glutamate in the cytosol. Glutamine-fructose-6-phosphate transaminase (EC 2.6.1.16), encoded by WP_076485626.1.
- D-Glucosamine 1-phosphate <-> D-Glucosamine 6-phosphate in the cytosol. Phosphoglucosamine mutase (EC 5.4.2.10), encoded by WP_076484214.1.
- D-Glutamate <-> L-Glutamate in the cytosol. Glutamate racemase (EC 5.1.1.3), encoded by WP_076485263.1.
- H2O + 1D-myo-Inositol 1-phosphate -> Myo-Inositol + Phosphate in the cytosol. Myo-inositol 1-phosphatase (EC 3.1.3.25), encoded by WP_076484329.1 or WP_076485121.1.
- H2O + Undecaprenyl diphosphate -> H+ + Phosphate + Undecaprenyl phosphate in the cytosol. Undecaprenyl-diphosphatase, encoded by WP_076484283.1.
- 2 H+ + Undecaprenyl phosphate + UDPgalactose -> UMP + Undecaprenyl diphosphate galactose in the cytosol. Undecaprenol-phosphate galactosephosphotransferase, no gene assigned.
- H2O + Undecaprenyl diphosphate -> H+ + Phosphate + Undecaprenyl phosphate in the extracellular space. Undecaprenyl-diphosphatase (periplasm), encoded by WP_076484283.1.
- GDP-D-mannose + H2O -> GMP + 2 H+ + D-Mannose 1-phosphate in the cytosol. GDP-mannose phyrophosphatase (EC 3.6.1.21), no gene assigned.
- GDP + H+ + D-Mannose 1-phosphate -> GDP-D-mannose + Phosphate in the cytosol. Mannose-1-phosphate guanylyltransferase (GDP) (EC 2.7.7.22), encoded by WP_076484720.1.